Formaldehyde degradation in Hyphomicrobium facile

Class: One-carbon metabolism. Proteins placed by automatic annotation (unreviewed entries).

Sub-pathway: formate from formaldehyde (H(4)MPT route)
Step 3 of 5: methenyltetrahydromethanopterin cyclohydrolase (EC 3.5.4.27). Genes: mch (SAMN04488557_3877, A0A1I7NW79)
  5,10-methenyl-5,6,7,8-tetrahydromethanopterin + H2O = N(5)-formyl-5,6,7,8-tetrahydromethanopterin + H(+) [RHEA:19053]
Step 4 of 5: formylmethanofuran--tetrahydromethanopterin N-formyltransferase (EC 2.3.1.101). Genes: ffsA (SAMN04488557_3755, A0A1I7NVB8)
  N-formylmethanofuran + 5,6,7,8-tetrahydromethanopterin + H(+) = N(5)-formyl-5,6,7,8-tetrahydromethanopterin + methanofuran [RHEA:18061]
